Gluconeogenesis in Novosphingobium marinum

Class: Carbohydrate biosynthesis. Proteins placed by automatic annotation (unreviewed entries).

Member: pyruvate, water dikinase (EC 2.7.9.2). Genes: FHS75_002999 (A0A7Z0BVU6)
  pyruvate + ATP + H2O = phosphoenolpyruvate + AMP + phosphate + 2 H(+) [RHEA:11364]
Member: glucose-6-phosphate isomerase (EC 5.3.1.9). Genes: pgi (FHS75_000891, A0A7Y9XU14)
  alpha-D-glucose 6-phosphate = beta-D-fructose 6-phosphate [RHEA:11816]
Member: triose-phosphate isomerase (EC 5.3.1.1). Genes: tpiA (FHS75_000600, A0A7Z0BUH2)
  D-glyceraldehyde 3-phosphate = dihydroxyacetone phosphate [RHEA:18585]
Member: phosphoenolpyruvate carboxykinase (ATP) (EC 4.1.1.49). Genes: pckA (FHS75_000728, A0A7Y9XWL4)
  oxaloacetate + ATP = phosphoenolpyruvate + ADP + CO2 [RHEA:18617]
